# Pantothenate and CoA biosynthesis - Acidithiobacillus ferruginosus
KEGG pathway afer00770
Organism: Acidithiobacillus ferruginosus (Prokaryotes > Bacteria > other Pseudomonadota > Acidithiobacillus)
The steps and any description are KEGG's general ones. This genome's genes are matched to them by orthology.
Only part of this genome's gene assignments is listed here.
Class: Metabolism > Metabolism of cofactors and vitamins

## Reactions
  Pantetheine 4'-phosphate <=> Dephospho-CoA. ATP + Pantetheine 4'-phosphate <=> Diphosphate + Dephospho-CoA (R03035, EC 2.7.7.3). Catalysed by pantetheine-phosphate adenylyltransferase: coaD (HF292_012145).
  (R)-Pantoate + beta-Alanine => Pantothenate. ATP + (R)-Pantoate + beta-Alanine <=> AMP + Diphosphate + Pantothenate (R02473, EC 6.3.2.1). Catalysed by pantoate--beta-alanine ligase: panC (HF292_007100).
  Pyruvate => (S)-2-Acetolactate. (S)-2-Acetolactate + CO2 <=> 2 Pyruvate (R00226, EC 2.2.1.6). Catalysed by acetolactate synthase I/III small subunit: ilvN (HF292_004690).
